Organism: Paenibacillus amylolyticus. Proteins placed by automatic annotation (unreviewed entries).

Sub-pathway: L-ectoine from L-aspartate 4-semialdehyde
Step 1 of 3: diaminobutyrate--2-oxoglutarate transaminase (EC 2.6.1.76). Genes: EC604_04280 (A0A5M9WNB7), ectB (EC604_20615, A0A5M9WXS3)
  L-2,4-diaminobutanoate + 2-oxoglutarate = L-aspartate 4-semialdehyde + L-glutamate [RHEA:11160]

Pathway: ectoine biosynthesis (amine and polyamine biosynthesis) in Paenibacillus amylolyticus.
